Organism: Cupriavidus agavae. Proteins placed by automatic annotation (unreviewed entries).

Sub-pathway: phenylpyruvate from prephenate
Step 1 of 1: prephenate dehydratase (EC 4.2.1.51); chorismate mutase (EC 5.4.99.5). Genes: EV147_1906 (A0A4Q7SCC9)
  prephenate + H(+) = 3-phenylpyruvate + CO2 + H2O [RHEA:21648]
  chorismate = prephenate [RHEA:13897]

Pathway: L-phenylalanine biosynthesis (amino-acid biosynthesis) in Cupriavidus agavae.
